(R)-pantothenate biosynthesis in Corynebacterium haematomassiliense

Class: Cofactor biosynthesis. Proteins placed by automatic annotation (unreviewed entries).

Sub-pathway: (R)-pantoate from 3-methyl-2-oxobutanoate
Step 1 of 2: 3-methyl-2-oxobutanoate hydroxymethyltransferase (EC 2.1.2.11). Genes: panB (H0193_06945, A0A7W2EB98)
  (6R)-5,10-methylene-5,6,7,8-tetrahydrofolate + 3-methyl-2-oxobutanoate + H2O = 2-dehydropantoate + (6S)-5,6,7,8-tetrahydrofolate [RHEA:11824]

Sub-pathway: (R)-pantothenate from (R)-pantoate and beta-alanine
Step 1 of 1: pantoate--beta-alanine ligase (AMP-forming) (EC 6.3.2.1). Genes: panC (H0193_06950, A0A7W2EB84), H0193_06520 (A0A7W2I3Y4)
  (R)-pantoate + beta-alanine + ATP = (R)-pantothenate + AMP + diphosphate + H(+) [RHEA:10912]
